Pathway: Citrate cycle (TCA cycle) - Pangasianodon hypophthalmus (striped catfish)
KEGG pathway phyp00020
Organism: Pangasianodon hypophthalmus (striped catfish) (Eukaryotes > Animals > Fishes > Siluriformes)
Derived from the reference map by orthology, which does not show that the pathway is active here.
Class: Metabolism > Carbohydrate metabolism

Citrate cycle, first carbon oxidation, oxaloacetate => 2-oxoglutarate (module M00010, complete in this genome):
1) Oxaloacetate + Acetyl-CoA <=> Citrate. Citrate + CoA <=> Acetyl-CoA + H2O + Oxaloacetate (R00351, EC 2.3.3.1). Catalysed by citrate synthase: cs (113530824).
2) Citrate <=> Isocitrate. Citrate <=> cis-Aconitate + H2O (R01325, EC 4.2.1.3). Catalysed by aconitate hydratase: aco2 (113527445), 113534681, aco1 (113540270). Then: Isocitrate <=> cis-Aconitate + H2O (R01900, EC 4.2.1.3). Catalysed by aconitate hydratase: aco2, 113534681, aco1. Alternatively: Citrate <=> Isocitrate (R01324, EC 4.2.1.3). Catalysed by aconitate hydratase: aco2, 113534681, aco1.
3) Isocitrate => 2-Oxoglutarate. Isocitrate + NADP+ <=> Oxalosuccinate + NADPH + H+ (R01899, EC 1.1.1.42). Catalysed by isocitrate dehydrogenase: idh2 (113537804), idh1 (113547034). Then: Oxalosuccinate <=> 2-Oxoglutarate + CO2 (R00268, EC 1.1.1.42). Catalysed by isocitrate dehydrogenase: idh2, idh1. Alternatively: Isocitrate + NADP+ <=> 2-Oxoglutarate + CO2 + NADPH + H+ (R00267, EC 1.1.1.42). Catalysed by isocitrate dehydrogenase: idh2, idh1. Alternatively: Isocitrate + NAD+ <=> 2-Oxoglutarate + CO2 + NADH + H+ (R00709, EC 1.1.1.41). Catalysed by isocitrate dehydrogenase (NAD+): idh3a (113529617), idh3g (113530624), 113530846, idh3b (113535656).

Pyruvate oxidation, pyruvate => acetyl-CoA (module M00307, complete in this genome):
1) Pyruvate + Thiamin diphosphate => 2-(alpha-Hydroxyethyl)thiamine diphosphate. Pyruvate + Thiamin diphosphate <=> 2-(alpha-Hydroxyethyl)thiamine diphosphate + CO2 (R00014, EC 1.2.4.1). Catalysed by pyruvate dehydrogenase E1 component subunit alpha: pdha1b (113541059); pyruvate dehydrogenase E1 component subunit beta: pdhb (113538090).
2) 2-(alpha-Hydroxyethyl)thiamine diphosphate + Enzyme N6-(lipoyl)lysine <=> [Dihydrolipoyllysine-residue acetyltransferase] S-acetyldihydrolipoyllysine + Thiamin diphosphate (R03270, EC 1.2.4.1). Catalysed by pyruvate dehydrogenase E1 component subunit alpha: pdha1b; pyruvate dehydrogenase E1 component subunit beta: pdhb.
3) [Dihydrolipoyllysine-residue acetyltransferase] S-acetyldihydrolipoyllysine <=> Acetyl-CoA + Enzyme N6-(dihydrolipoyl)lysine. Acetyl-CoA + Enzyme N6-(dihydrolipoyl)lysine <=> CoA + [Dihydrolipoyllysine-residue acetyltransferase] S-acetyldihydrolipoyllysine (R02569, EC 2.3.1.12). Catalysed by pyruvate dehydrogenase E2 component (dihydrolipoyllysine-residue acetyltransferase): dlat (113541625).
* Alternative to steps 1-3: Pyruvate => Acetyl-CoA. Pyruvate + CoA + NAD+ <=> Acetyl-CoA + CO2 + NADH + H+ (R00209, EC 1.2.1.104). Catalysed by pyruvate dehydrogenase E1 component subunit alpha: pdha1b; pyruvate dehydrogenase E1 component subunit beta: pdhb; dihydrolipoyl dehydrogenase: dldh (113530056); pyruvate dehydrogenase E2 component (dihydrolipoyllysine-residue acetyltransferase): dlat.
4) Enzyme N6-(dihydrolipoyl)lysine <=> Enzyme N6-(lipoyl)lysine. Enzyme N6-(dihydrolipoyl)lysine + NAD+ <=> Enzyme N6-(lipoyl)lysine + NADH + H+ (R07618, EC 1.8.1.4). Catalysed by dihydrolipoyl dehydrogenase: dldh.

Citrate cycle (TCA cycle, Krebs cycle) (module M00009, partly present):
1) Acetyl-CoA + Oxaloacetate <=> Citrate. Reaction R00351 (cs), as in step 1 of module M00010.
2) Citrate <=> Isocitrate. Reaction R01325 (aco2, 113534681, aco1), as in step 2 of module M00010. Then: Reaction R01900 (aco2, 113534681, aco1), as in step 2 of module M00010. Alternatively: Reaction R01324 (aco2, 113534681, aco1), as in step 2 of module M00010.
3) Isocitrate => 2-Oxoglutarate. Reaction R01899 (idh2, idh1), as in step 3 of module M00010. Then: Reaction R00268 (idh2, idh1), as in step 3 of module M00010. Alternatively: Reaction R00267 (idh2, idh1), as in step 3 of module M00010. Alternatively: Reaction R00709 (idh3a, idh3g, 113530846, idh3b), as in step 3 of module M00010.
4) 2-Oxoglutarate + Enzyme N6-(lipoyl)lysine => [Dihydrolipoyllysine-residue succinyltransferase] S-succinyldihydrolipoyllysine. 2-Oxoglutarate + Thiamin diphosphate <=> 3-Carboxy-1-hydroxypropyl-ThPP + CO2 (R00621, EC 1.2.4.2). Catalysed by 2-oxoglutarate dehydrogenase E1 component: ogdhl (113544213), ogdhb (113544935), ogdha (113546040). Then: 3-Carboxy-1-hydroxypropyl-ThPP + Enzyme N6-(lipoyl)lysine <=> [Dihydrolipoyllysine-residue succinyltransferase] S-succinyldihydrolipoyllysine + Thiamin diphosphate (R03316, EC 1.2.4.2). Catalysed by 2-oxoglutarate dehydrogenase E1 component: ogdhl, ogdhb, ogdha. Alternatively: 2-Oxoglutarate + Enzyme N6-(lipoyl)lysine <=> [Dihydrolipoyllysine-residue succinyltransferase] S-succinyldihydrolipoyllysine + CO2 (R01700, EC 1.2.4.2). Catalysed by 2-oxoglutarate dehydrogenase E1 component: ogdhl, ogdhb, ogdha.
5) [Dihydrolipoyllysine-residue succinyltransferase] S-succinyldihydrolipoyllysine <=> Succinyl-CoA + Enzyme N6-(dihydrolipoyl)lysine. Succinyl-CoA + Enzyme N6-(dihydrolipoyl)lysine <=> CoA + [Dihydrolipoyllysine-residue succinyltransferase] S-succinyldihydrolipoyllysine (R02570, EC 2.3.1.61). Catalysed by 2-oxoglutarate dehydrogenase E2 component (dihydrolipoamide succinyltransferase): dlst (113538901).
6) Enzyme N6-(dihydrolipoyl)lysine <=> Enzyme N6-(lipoyl)lysine. Reaction R07618 (dldh), as in step 4 of module M00307.
7) Succinyl-CoA <=> Succinate. GTP + Succinate + CoA <=> GDP + Orthophosphate + Succinyl-CoA (R00432, EC 6.2.1.4). Catalysed by succinyl-CoA synthetase alpha subunit: suclg1 (113545739); succinyl-CoA synthetase beta subunit: sucla2 (113538178), suclg2 (113539609). Alternatively: ITP + Succinate + CoA <=> IDP + Orthophosphate + Succinyl-CoA (R00727, EC 6.2.1.4). Catalysed by succinyl-CoA synthetase alpha subunit: suclg1; succinyl-CoA synthetase beta subunit: sucla2, suclg2.
8) Succinate <=> Fumarate. Quinone + Succinate <=> Hydroquinone + Fumarate (R02164, EC 1.3.5.1). Catalysed by succinate dehydrogenase (ubiquinone) flavoprotein subunit: sdha (113535102); succinate dehydrogenase (ubiquinone) cytochrome b560 subunit: sdhc (113533341); succinate dehydrogenase (ubiquinone) membrane anchor subunit: sdhdb (113532501).
9) Fumarate <=> (S)-Malate. (S)-Malate <=> Fumarate + H2O (R01082, EC 4.2.1.2). Catalysed by fumarate hydratase, class II: fh (113527262).
10) (S)-Malate <=> Oxaloacetate. (S)-Malate + NAD+ <=> Oxaloacetate + NADH + H+ (R00342, EC 1.1.1.37). Catalysed by malate dehydrogenase: mdh1aa (113537366), mdh1ab (113544999); malate dehydrogenase: mdh2 (113523716).

Further reactions:
* Acetyl-CoA + Oxaloacetate <=> Citrate. ATP + Citrate + CoA <=> ADP + Orthophosphate + Acetyl-CoA + Oxaloacetate (R00352, EC 2.3.3.8). Catalysed by ATP citrate (pro-S)-lyase: aclya (113528283), aclyb (113535056).
* Oxaloacetate => Phosphoenolpyruvate. GTP + Oxaloacetate <=> GDP + Phosphoenolpyruvate + CO2 (R00431, EC 4.1.1.32). Catalysed by phosphoenolpyruvate carboxykinase (GTP): pck2 (113533807).
* Oxaloacetate => Phosphoenolpyruvate. ITP + Oxaloacetate <=> IDP + Phosphoenolpyruvate + CO2 (R00726, EC 4.1.1.32). Catalysed by phosphoenolpyruvate carboxykinase (GTP): pck2.
* Pyruvate => Oxaloacetate. ATP + Pyruvate + HCO3- <=> ADP + Orthophosphate + Oxaloacetate (R00344, EC 6.4.1.1). Catalysed by pyruvate carboxylase: pcxb (113540156), pcxa (113541475).

Modules complete in this genome:
* Citrate cycle, first carbon oxidation, oxaloacetate => 2-oxoglutarate (M00010)
* Gluconeogenesis, oxaloacetate => fructose-6P (M00003)
* Pyruvate oxidation, pyruvate => acetyl-CoA (M00307)
